L-lysine biosynthesis via DAP pathway in Eubacterium ramulus ATCC 29099

Class: Amino-acid biosynthesis. Proteins placed by automatic annotation (unreviewed entries).

Sub-pathway: (S)-tetrahydrodipicolinate from L-aspartate
Step 1 of 4: aspartate kinase (EC 2.7.2.4). Genes: HMPREF0373_02135 (U2PK59)
  L-aspartate + ATP = 4-phospho-L-aspartate + ADP [RHEA:23776]
Step 3 of 4: 4-hydroxy-tetrahydrodipicolinate synthase (EC 4.3.3.7). Genes: dapA (HMPREF0373_01716, U2PQY0)
  L-aspartate 4-semialdehyde + pyruvate = (2S,4S)-4-hydroxy-2,3,4,5-tetrahydrodipicolinate + H2O + H(+) [RHEA:34171]
Step 4 of 4: 4-hydroxy-tetrahydrodipicolinate reductase (EC 1.17.1.8). Genes: dapB (HMPREF0373_01715, U2P7Q5)
  (S)-2,3,4,5-tetrahydrodipicolinate + NAD(+) + H2O = (2S,4S)-4-hydroxy-2,3,4,5-tetrahydrodipicolinate + NADH + H(+) [RHEA:35323]
  (S)-2,3,4,5-tetrahydrodipicolinate + NADP(+) + H2O = (2S,4S)-4-hydroxy-2,3,4,5-tetrahydrodipicolinate + NADPH + H(+) [RHEA:35331]

Sub-pathway: LL-2,6-diaminopimelate from (S)-tetrahydrodipicolinate (aminotransferase route)
Step 1 of 1: LL-diaminopimelate aminotransferase (EC 2.6.1.83). Genes: dapL (HMPREF0373_01722, U2R757)
  (2S,6S)-2,6-diaminopimelate + 2-oxoglutarate = (S)-2,3,4,5-tetrahydrodipicolinate + L-glutamate + H2O + H(+) [RHEA:23988]

Sub-pathway: DL-2,6-diaminopimelate from LL-2,6-diaminopimelate
Step 1 of 1: diaminopimelate epimerase (EC 5.1.1.7). Genes: dapF (HMPREF0373_01739, U2PRS2)
  (2S,6S)-2,6-diaminopimelate = meso-2,6-diaminopimelate [RHEA:15393]
